Hydroxycinnamic acid serotonin amides biosynthesis

Organism: Cannabis sativa subsp. indica
Source: Plant Reactome R-CSK-1119344; GO: obsolete serotonin biosynthetic process from L-tryptophan (GO:0006587)

Inferred computationally, by protein orthology, from the curated rice pathway; names of forms and residue numbers follow that pathway's proteins.

Parent pathway: Secondary metabolism

Steps in order:

(1) Aromatic-L-amino-acid decarboxylase
Inputs: L-Trp
Outputs: CO2 + tryptamine
Compartment: cytosol
Catalysed by: Homologues of Tryptophan decarboxylase (LOC_OS08G04560.1), aromatic-L-amino-acid decarboxylase activity (EC 4.1.1.28)
Where:
  L-Trp = L-tryptophan zwitterion
  Homologues of Tryptophan decarboxylase (LOC_OS08G04560.1) = any of PK00235.1, PK16229.1, PK21105.1
Next: step 2
Leads on, in another pathway, to: Strictosidine synthase (in Secologanin and strictosidine biosynthesis); tryptamine+H2O+O2->ammonia+indole acetaldehyde+H2O2 (in IAA biosynthesis I); tryptamine+O2+NADPH->N-hydroxyl-tryptamine+H2O+NADP+ (in IAA biosynthesis I)

(2) tryptamine+NAD(P)H+H++O2->serotonin+NAD(P)++H2
Inputs: tryptamine + NAD(P)H + H+ + O2
Outputs: 5HT + NAD(P)+ + H2
Compartment: cytosol
Catalysed by: Homologues of Tryptamine 5-hydroxylase (LOC_OS07G19210.1), oxidoreductase activity, acting on paired donors, with incorporation or reduction of molecular oxygen, NAD(P)H as one donor, and incorporation of one atom of oxygen (EC 1.14.13)
Where:
  NAD(P)H = any of NADH, NADPH
  5HT = serotonin(1+)
  NAD(P)+ = any of NAD+, NADP+
  H2 = dihydrogen
  Homologues of Tryptamine 5-hydroxylase (LOC_OS07G19210.1) = any of PK01605.1, PK12672.1, PK24434.1, PK11060.1, PK27067.1, PK25986.1, PK09850.1, PK02790.1, PK27929.1, PK15937.1, PK00069.1, PK11113.1, PK15498.1, PK21914.1, PK01317.1, PK05514.1, PK11367.1, PK14051.1, PK04078.1, PK06812.1
Next: step 3, step 4, step 6, step 5

(3) serotonin+caffeoyl-CoA->H++caffeoylserotonin+coenzyme A
Inputs: 5HT + caffeoyl-CoA
Outputs: H+ + caffeoylserotonin + CoA-SH
Compartment: cytosol
Catalysed by: Homologues of Serotonin N-hydroxycinnamoyltransferase (LOC_OS03G05710.1), hydroxycinnamoyltransferase activity
Where:
  CoA-SH = coenzyme A(4-)
  Homologues of Serotonin N-hydroxycinnamoyltransferase (LOC_OS03G05710.1) = any of PK25144.1, PK16205.1

(4) feruloyl-CoA+serotonin->H++feruloylserotonin+coenzyme A
Inputs: feruloyl-CoA + 5HT
Outputs: H+ + feruloylserotonin + CoA-SH
Compartment: cytosol
Where:
  feruloyl-CoA = trans-feruloyl-CoA

(5) 4-coumaroyl-CoA+serotonin->H++p-coumaroylserotonin+coenzyme A
Inputs: 4-coumaroyl-CoA + 5HT
Outputs: H+ + p-coumaroylserotonin + CoA-SH
Compartment: cytosol

(6) serotonin+(E)-cinnamoyl-CoA->H++cinnamoylserotonin+coenzyme A
Inputs: 5HT + (E)-cinnamoyl-CoA
Outputs: H+ + cinnamoylserotonin + CoA-SH
Compartment: cytosol

Participating genes (25): PK00069.1, PK00235.1, PK01317.1, PK01605.1, PK02790.1, PK04078.1, PK05514.1, PK06812.1, PK09850.1, PK11060.1, PK11113.1, PK11367.1, PK12672.1, PK14051.1, PK15498.1, PK15937.1, PK16205.1, PK16229.1, PK21105.1, PK21914.1, PK24434.1, PK25144.1, PK25986.1, PK27067.1, PK27929.1